# Photosynthesis > photophosphorylation > photosystem II > assembly > assembly factor (RBD1)

Organism: Oryza alta
Source: MapMan bin assignment (PLAZA 5.0)

Genes assigned to this bin (2):
- GWHGAZTO052591
- GWHGAZTO094511

Identifier: 1.1.1.3.15
Parent bin: Photosynthesis > photophosphorylation > photosystem II > assembly
